Regulon: Pavir.2KG358000 targets
Species: Panicum virgatum
Database: PlantRegMap

Genes with the motif in their promoter (882):
Pavir.1KG003500, Pavir.1KG019000, Pavir.1KG024500, Pavir.1KG037300, Pavir.1KG058700, Pavir.1KG058800, Pavir.1KG077300, Pavir.1KG117100, Pavir.1KG121400, Pavir.1KG137300, Pavir.1KG138200, Pavir.1KG141900, Pavir.1KG147900, Pavir.1KG152600, Pavir.1KG157800, Pavir.1KG158800, Pavir.1KG161600, Pavir.1KG162000, Pavir.1KG169600, Pavir.1KG172000, Pavir.1KG173600, Pavir.1KG174500, Pavir.1KG196800, Pavir.1KG215900, Pavir.1KG237000,
Pavir.1KG261300, Pavir.1KG269600, Pavir.1KG293700, Pavir.1KG299500, Pavir.1KG317400, Pavir.1KG327700, Pavir.1KG334600, Pavir.1KG353300, Pavir.1KG363000, Pavir.1KG371800, Pavir.1KG385900, Pavir.1KG387900, Pavir.1KG392900, Pavir.1KG399300, Pavir.1KG448300, Pavir.1KG456200, Pavir.1KG462200, Pavir.1KG469900, Pavir.1KG478600, Pavir.1KG480700, Pavir.1KG513800, Pavir.1KG521400, Pavir.1KG523300, Pavir.1KG536800, Pavir.1KG543900,
Pavir.1KG550700, Pavir.1KG552700, Pavir.1NG016500, Pavir.1NG037900, Pavir.1NG042300, Pavir.1NG050700, Pavir.1NG055600, Pavir.1NG074500, Pavir.1NG117300, Pavir.1NG155000, Pavir.1NG192700, Pavir.1NG193400, Pavir.1NG222200, Pavir.1NG225900, Pavir.1NG226400, Pavir.1NG234100, Pavir.1NG268300, Pavir.1NG277400, Pavir.1NG289200, Pavir.1NG292900, Pavir.1NG294600, Pavir.1NG305700, Pavir.1NG323400, Pavir.1NG323700, Pavir.1NG332700,
Pavir.1NG340800, Pavir.1NG341900, Pavir.1NG352700, Pavir.1NG373200, Pavir.1NG381800, Pavir.1NG382100, Pavir.1NG382200, Pavir.1NG396200, Pavir.1NG396500, Pavir.1NG396700, Pavir.1NG401200, Pavir.1NG408900, Pavir.1NG424100, Pavir.1NG428900, Pavir.1NG444100, Pavir.1NG454200, Pavir.1NG459500, Pavir.1NG471800, Pavir.1NG489000, Pavir.1NG493800, Pavir.1NG495500, Pavir.1NG514300, Pavir.1NG533300, Pavir.1NG546700, Pavir.1NG550000,
Pavir.1NG558500, Pavir.2KG001100, Pavir.2KG004300, Pavir.2KG011800, Pavir.2KG013800, Pavir.2KG019100, Pavir.2KG019400, Pavir.2KG021200, Pavir.2KG028500, Pavir.2KG047900, Pavir.2KG069200, Pavir.2KG077300, Pavir.2KG079700, Pavir.2KG092800, Pavir.2KG094300, Pavir.2KG095100, Pavir.2KG117100, Pavir.2KG119800, Pavir.2KG137700, Pavir.2KG147700, Pavir.2KG147800, Pavir.2KG177700, Pavir.2KG180800, Pavir.2KG187000, Pavir.2KG187100,
Pavir.2KG210900, Pavir.2KG216000, Pavir.2KG226100, Pavir.2KG226700, Pavir.2KG231200, Pavir.2KG241700, Pavir.2KG259100, Pavir.2KG271800, Pavir.2KG283700, Pavir.2KG318100, Pavir.2KG331100, Pavir.2KG331200, Pavir.2KG332900, Pavir.2KG334200, Pavir.2KG341200, Pavir.2KG354600, Pavir.2KG390300, Pavir.2KG396200, Pavir.2KG401600, Pavir.2KG426000, Pavir.2KG456300, Pavir.2KG457900, Pavir.2KG490200, Pavir.2KG496100, Pavir.2KG499800,
Pavir.2KG500900, Pavir.2KG520100, Pavir.2KG521500, Pavir.2KG527600, Pavir.2KG535500, Pavir.2KG545500, Pavir.2KG560100, Pavir.2KG576200, Pavir.2KG589400, Pavir.2NG012700, Pavir.2NG030800, Pavir.2NG040300, Pavir.2NG042800, Pavir.2NG047900, Pavir.2NG065100, Pavir.2NG066100, Pavir.2NG088000, Pavir.2NG089300, Pavir.2NG120100, Pavir.2NG123000, Pavir.2NG142100, Pavir.2NG145700, Pavir.2NG147000, Pavir.2NG151400, Pavir.2NG172000,
Pavir.2NG189500, Pavir.2NG198900, Pavir.2NG219800, Pavir.2NG232700, Pavir.2NG233400, Pavir.2NG238200, Pavir.2NG248400, Pavir.2NG250400, Pavir.2NG252100, Pavir.2NG256500, Pavir.2NG307600, Pavir.2NG315200, Pavir.2NG322900, Pavir.2NG331100, Pavir.2NG344400, Pavir.2NG363800, Pavir.2NG364700, Pavir.2NG367200, Pavir.2NG369000, Pavir.2NG392800, Pavir.2NG398300, Pavir.2NG404000, Pavir.2NG408300, Pavir.2NG416200, Pavir.2NG428800,
Pavir.2NG438600, Pavir.2NG478500, Pavir.2NG492000, Pavir.2NG493100, Pavir.2NG502600, Pavir.2NG530400, Pavir.2NG534600, Pavir.2NG564000, Pavir.2NG566900, Pavir.2NG578200, Pavir.2NG601200, Pavir.2NG601500, Pavir.2NG614400, Pavir.2NG625000, Pavir.2NG627100, Pavir.2NG632500, Pavir.2NG633100, Pavir.2NG637400, Pavir.2NG638000, Pavir.2NG648700, Pavir.3KG012200, Pavir.3KG013400, Pavir.3KG015600, Pavir.3KG058800, Pavir.3KG061800,
Pavir.3KG072100, Pavir.3KG076200, Pavir.3KG102300, Pavir.3KG102900, Pavir.3KG111900, Pavir.3KG117600, Pavir.3KG137100, Pavir.3KG143300, Pavir.3KG149100, Pavir.3KG151900, Pavir.3KG153300, Pavir.3KG162800, Pavir.3KG173200, Pavir.3KG178500, Pavir.3KG260300, Pavir.3KG282000, Pavir.3KG300100, Pavir.3KG303100, Pavir.3KG305500, Pavir.3KG324600, Pavir.3KG325800, Pavir.3KG355500, Pavir.3KG369200, Pavir.3KG369300, Pavir.3KG380800,
Pavir.3KG382900, Pavir.3KG391800, Pavir.3KG394400, Pavir.3KG396000, Pavir.3KG400700, Pavir.3KG426000, Pavir.3KG436100, Pavir.3KG444600, Pavir.3KG444700, Pavir.3KG446700, Pavir.3KG451100, Pavir.3KG472800, Pavir.3KG481600, Pavir.3KG516000, Pavir.3KG517400, Pavir.3KG522800, Pavir.3KG534800, Pavir.3KG541300, Pavir.3KG548700, Pavir.3KG551400, Pavir.3KG551500, Pavir.3KG567000, Pavir.3KG578000, Pavir.3NG023900, Pavir.3NG038400,
Pavir.3NG045000, Pavir.3NG065600, Pavir.3NG079300, Pavir.3NG079900, Pavir.3NG086600, Pavir.3NG091100, Pavir.3NG100700, Pavir.3NG131400, Pavir.3NG136400, Pavir.3NG141200, Pavir.3NG143800, Pavir.3NG163800, Pavir.3NG171900, Pavir.3NG172400, Pavir.3NG173500, Pavir.3NG178600, Pavir.3NG193500, Pavir.3NG208300, Pavir.3NG211900, Pavir.3NG212500, Pavir.3NG214600, Pavir.3NG257000, Pavir.3NG259100, Pavir.3NG261700, Pavir.3NG264500,
Pavir.3NG279600, Pavir.3NG287000, Pavir.3NG293700, Pavir.3NG309300, Pavir.3NG321900, Pavir.4KG001700, Pavir.4KG002100, Pavir.4KG005900, Pavir.4KG006000, Pavir.4KG006500, Pavir.4KG015100, Pavir.4KG018200, Pavir.4KG021700, Pavir.4KG031500, Pavir.4KG038000, Pavir.4KG038100, Pavir.4KG041100, Pavir.4KG042800, Pavir.4KG050300, Pavir.4KG052800, Pavir.4KG060900, Pavir.4KG062300, Pavir.4KG063400, Pavir.4KG078100, Pavir.4KG091700,
Pavir.4KG096200, Pavir.4KG101100, Pavir.4KG118100, Pavir.4KG140400, Pavir.4KG153600, Pavir.4KG154100, Pavir.4KG157200, Pavir.4KG166500, Pavir.4KG179200, Pavir.4KG180000, Pavir.4KG181700, Pavir.4KG182600, Pavir.4KG191900, Pavir.4KG193900, Pavir.4KG258500, Pavir.4KG261200, Pavir.4KG283700, Pavir.4KG298400, Pavir.4KG314200, Pavir.4KG324600, Pavir.4KG350300, Pavir.4KG351700, Pavir.4KG358000, Pavir.4KG374000, Pavir.4KG386100,
Pavir.4KG392200, Pavir.4NG057800, Pavir.4NG073800, Pavir.4NG085400, Pavir.4NG118600, Pavir.4NG129300, Pavir.4NG147500, Pavir.4NG150000, Pavir.4NG152900, Pavir.4NG172100, Pavir.4NG205900, Pavir.4NG223700, Pavir.4NG254200, Pavir.4NG281600, Pavir.4NG282200, Pavir.4NG285500, Pavir.4NG310600, Pavir.4NG312100, Pavir.4NG336200, Pavir.4NG339000, Pavir.4NG340400, Pavir.4NG340800, Pavir.5KG009700, Pavir.5KG022500, Pavir.5KG026700,
Pavir.5KG063500, Pavir.5KG097800, Pavir.5KG128200, Pavir.5KG131800, Pavir.5KG135300, Pavir.5KG151800, Pavir.5KG152800, Pavir.5KG156300, Pavir.5KG165000, Pavir.5KG186900, Pavir.5KG215200, Pavir.5KG227600, Pavir.5KG234800, Pavir.5KG243500, Pavir.5KG285800, Pavir.5KG287900, Pavir.5KG297400, Pavir.5KG299600, Pavir.5KG308600, Pavir.5KG311000, Pavir.5KG317900, Pavir.5KG329800, Pavir.5KG332200, Pavir.5KG357800, Pavir.5KG417500,
Pavir.5KG431200, Pavir.5KG437200, Pavir.5KG445200, Pavir.5KG453000, Pavir.5KG455700, Pavir.5KG481000, Pavir.5KG481700, Pavir.5KG490200, Pavir.5KG511200, Pavir.5KG570100, Pavir.5KG573300, Pavir.5KG574600, Pavir.5KG579400, Pavir.5KG599800, Pavir.5KG599900, Pavir.5KG614800, Pavir.5KG651800, Pavir.5KG679000, Pavir.5KG680700, Pavir.5KG686800, Pavir.5KG721300, Pavir.5KG766800, Pavir.5KG778100, Pavir.5NG008800, Pavir.5NG011800,
Pavir.5NG026400, Pavir.5NG050800, Pavir.5NG091300, Pavir.5NG097200, Pavir.5NG097300, Pavir.5NG112400, Pavir.5NG115500, Pavir.5NG129600, Pavir.5NG186500, Pavir.5NG193800, Pavir.5NG200700, Pavir.5NG203000, Pavir.5NG238500, Pavir.5NG271400, Pavir.5NG291200, Pavir.5NG326900, Pavir.5NG329600, Pavir.5NG349400, Pavir.5NG349700, Pavir.5NG418500, Pavir.5NG421900, Pavir.5NG431200, Pavir.5NG440900, Pavir.5NG449000, Pavir.5NG467700,
Pavir.5NG468400, Pavir.5NG497600, Pavir.5NG497700, Pavir.5NG521700, Pavir.5NG521800, Pavir.5NG523500, Pavir.5NG531200, Pavir.5NG539400, Pavir.5NG550900, Pavir.5NG567000, Pavir.5NG567100, Pavir.5NG569300, Pavir.5NG569600, Pavir.5NG588700, Pavir.5NG599300, Pavir.5NG608100, Pavir.5NG618800, Pavir.5NG619600, Pavir.5NG623200, Pavir.5NG626800, Pavir.5NG630200, Pavir.5NG634000, Pavir.5NG634600, Pavir.6KG009000, Pavir.6KG018300,
Pavir.6KG021100, Pavir.6KG023500, Pavir.6KG027000, Pavir.6KG047700, Pavir.6KG051200, Pavir.6KG068200, Pavir.6KG077800, Pavir.6KG089800, Pavir.6KG112900, Pavir.6KG116600, Pavir.6KG145200, Pavir.6KG152400, Pavir.6KG155000, Pavir.6KG167800, Pavir.6KG178300, Pavir.6KG180100, Pavir.6KG180300, Pavir.6KG197300, Pavir.6KG214100, Pavir.6KG215100, Pavir.6KG233900, Pavir.6KG237100, Pavir.6KG238500, Pavir.6KG246800, Pavir.6KG246900,
Pavir.6KG262000, Pavir.6KG270900, Pavir.6KG302200, Pavir.6KG309900, Pavir.6KG315200, Pavir.6KG336800, Pavir.6KG336900, Pavir.6KG338700, Pavir.6KG338800, Pavir.6KG354600, Pavir.6KG365700, Pavir.6KG377500, Pavir.6KG397500, Pavir.6KG398400, Pavir.6KG399000, Pavir.6NG019600, Pavir.6NG041400, Pavir.6NG041500, Pavir.6NG053800, Pavir.6NG066400, Pavir.6NG072800, Pavir.6NG072900, Pavir.6NG081500, Pavir.6NG092900, Pavir.6NG102800,
Pavir.6NG117500, Pavir.6NG129400, Pavir.6NG144000, Pavir.6NG144100, Pavir.6NG145000, Pavir.6NG153800, Pavir.6NG183300, Pavir.6NG205000, Pavir.6NG207100, Pavir.6NG209400, Pavir.6NG223300, Pavir.6NG225600, Pavir.6NG226400, Pavir.6NG226500, Pavir.6NG229300, Pavir.6NG237600, Pavir.6NG241800, Pavir.6NG241900, Pavir.6NG252900, Pavir.6NG254000, Pavir.6NG281900, Pavir.6NG317100, Pavir.6NG323600, Pavir.6NG333900, Pavir.6NG346300,
Pavir.6NG353400, Pavir.6NG367800, Pavir.7KG041500, Pavir.7KG052300, Pavir.7KG077900, Pavir.7KG083300, Pavir.7KG090900, Pavir.7KG096300, Pavir.7KG096800, Pavir.7KG096900, Pavir.7KG101300, Pavir.7KG105200, Pavir.7KG161500, Pavir.7KG161600, Pavir.7KG167600, Pavir.7KG232100, Pavir.7KG234300, Pavir.7KG247300, Pavir.7KG247400, Pavir.7KG269800, Pavir.7KG292800, Pavir.7KG314600, Pavir.7KG346500, Pavir.7KG351000, Pavir.7KG405300,
Pavir.7KG426500, Pavir.7NG003300, Pavir.7NG019600, Pavir.7NG042300, Pavir.7NG043000, Pavir.7NG055400, Pavir.7NG064500, Pavir.7NG068600, Pavir.7NG071100, Pavir.7NG120900, Pavir.7NG135600, Pavir.7NG150700, Pavir.7NG170900, Pavir.7NG172500, Pavir.7NG185500, Pavir.7NG197300, Pavir.7NG198900, Pavir.7NG219800, Pavir.7NG245400, Pavir.7NG260300, Pavir.7NG271200, Pavir.7NG272700, Pavir.7NG279700, Pavir.7NG280600, Pavir.7NG281900,
Pavir.7NG306400, Pavir.7NG344100, Pavir.7NG356200, Pavir.7NG356300, Pavir.7NG371000, Pavir.7NG376900, Pavir.7NG389400, Pavir.7NG415700, Pavir.7NG429200, Pavir.7NG438500, Pavir.7NG438700, Pavir.7NG447600, Pavir.8KG000600, Pavir.8KG003200, Pavir.8KG022900, Pavir.8KG030200, Pavir.8KG031100, Pavir.8KG032000, Pavir.8KG039300, Pavir.8KG055400, Pavir.8KG066800, Pavir.8KG068100, Pavir.8KG072400, Pavir.8KG092400, Pavir.8KG094500,
Pavir.8KG124600, Pavir.8KG127900, Pavir.8KG129500, Pavir.8KG139600, Pavir.8KG142400, Pavir.8KG142700, Pavir.8KG154900, Pavir.8KG163200, Pavir.8KG166800, Pavir.8KG172000, Pavir.8KG176500, Pavir.8KG191700, Pavir.8KG198600, Pavir.8KG206300, Pavir.8KG208900, Pavir.8KG225700, Pavir.8KG243600, Pavir.8KG252900, Pavir.8KG277400, Pavir.8KG281700, Pavir.8KG287800, Pavir.8KG288600, Pavir.8KG306700, Pavir.8KG314700, Pavir.8KG314900,
Pavir.8KG319800, Pavir.8KG323500, Pavir.8KG342500, Pavir.8KG355100, Pavir.8KG355200, Pavir.8KG377100, Pavir.8KG377300, Pavir.8KG378500, Pavir.8KG390900, Pavir.8KG393200, Pavir.8KG399400, Pavir.8NG003200, Pavir.8NG014300, Pavir.8NG015600, Pavir.8NG018600, Pavir.8NG023400, Pavir.8NG030300, Pavir.8NG036400, Pavir.8NG061800, Pavir.8NG090100, Pavir.8NG097500, Pavir.8NG098600, Pavir.8NG109100, Pavir.8NG110100, Pavir.8NG119200,
Pavir.8NG124300, Pavir.8NG150200, Pavir.8NG158600, Pavir.8NG165200, Pavir.8NG190700, Pavir.8NG191800, Pavir.8NG200300, Pavir.8NG214100, Pavir.8NG242700, Pavir.8NG243400, Pavir.8NG256200, Pavir.8NG268200, Pavir.8NG274800, Pavir.8NG295100, Pavir.8NG299500, Pavir.8NG300700, Pavir.8NG314100, Pavir.8NG327200, Pavir.8NG333300, Pavir.8NG333400, Pavir.8NG351500, Pavir.9KG000300, Pavir.9KG017200, Pavir.9KG017300, Pavir.9KG034200,
Pavir.9KG040300, Pavir.9KG046100, Pavir.9KG046200, Pavir.9KG051100, Pavir.9KG051300, Pavir.9KG060000, Pavir.9KG075400, Pavir.9KG087400, Pavir.9KG111900, Pavir.9KG112300, Pavir.9KG119400, Pavir.9KG121900, Pavir.9KG169300, Pavir.9KG184900, Pavir.9KG185000, Pavir.9KG188500, Pavir.9KG192400, Pavir.9KG204600, Pavir.9KG206900, Pavir.9KG215700, Pavir.9KG221000, Pavir.9KG224500, Pavir.9KG245100, Pavir.9KG246200, Pavir.9KG261700,
Pavir.9KG269400, Pavir.9KG286800, Pavir.9KG288000, Pavir.9KG289700, Pavir.9KG290400, Pavir.9KG292200, Pavir.9KG299900, Pavir.9KG319400, Pavir.9KG321300, Pavir.9KG370900, Pavir.9KG381400, Pavir.9KG402700, Pavir.9KG417300, Pavir.9KG418800, Pavir.9KG444700, Pavir.9KG445900, Pavir.9KG449700, Pavir.9KG453800, Pavir.9KG465000, Pavir.9KG481200, Pavir.9KG486900, Pavir.9KG497800, Pavir.9KG513600, Pavir.9KG517100, Pavir.9KG561900,
Pavir.9KG563600, Pavir.9KG586800, Pavir.9KG621600, Pavir.9KG626300, Pavir.9KG645500, Pavir.9KG645900, Pavir.9KG648000, Pavir.9KG648100, Pavir.9NG003300, Pavir.9NG006900, Pavir.9NG035700, Pavir.9NG036500, Pavir.9NG046000, Pavir.9NG048000, Pavir.9NG060600, Pavir.9NG065300, Pavir.9NG080900, Pavir.9NG093000, Pavir.9NG103200, Pavir.9NG127000, Pavir.9NG138700, Pavir.9NG144300, Pavir.9NG152400, Pavir.9NG160000, Pavir.9NG166100,
Pavir.9NG265600, Pavir.9NG277400, Pavir.9NG279100, Pavir.9NG283800, Pavir.9NG284000, Pavir.9NG286900, Pavir.9NG287000, Pavir.9NG303500, Pavir.9NG310500, Pavir.9NG316600, Pavir.9NG322100, Pavir.9NG360700, Pavir.9NG374700, Pavir.9NG393300, Pavir.9NG408700, Pavir.9NG411500, Pavir.9NG411600, Pavir.9NG418000, Pavir.9NG423900, Pavir.9NG429500, Pavir.9NG452000, Pavir.9NG454600, Pavir.9NG459400, Pavir.9NG472100, Pavir.9NG472900,
Pavir.9NG484600, Pavir.9NG494900, Pavir.9NG495600, Pavir.9NG503300, Pavir.9NG523600, Pavir.9NG541600, Pavir.9NG552000, Pavir.9NG562100, Pavir.9NG581200, Pavir.9NG593900, Pavir.9NG601800, Pavir.9NG604500, Pavir.9NG616600, Pavir.9NG622300, Pavir.9NG637200, Pavir.9NG637400, Pavir.9NG659200, Pavir.9NG668900, Pavir.9NG703300, Pavir.9NG740700, Pavir.9NG741300, Pavir.9NG758800, Pavir.9NG776800, Pavir.9NG787800, Pavir.9NG788300,
Pavir.9NG788500, Pavir.9NG792900, Pavir.9NG794300, Pavir.9NG809800, Pavir.9NG810000, Pavir.9NG813100, Pavir.9NG814500, Pavir.9NG822200, Pavir.9NG827800, Pavir.9NG828100, Pavir.9NG831600, Pavir.9NG837900, Pavir.J037400, Pavir.J081500, Pavir.J117800, Pavir.J157100, Pavir.J168400, Pavir.J170900, Pavir.J177600, Pavir.J181300, Pavir.J221200, Pavir.J226800, Pavir.J229300, Pavir.J261100, Pavir.J265400,
Pavir.J280200, Pavir.J322500, Pavir.J335700, Pavir.J339700, Pavir.J340400, Pavir.J342400, Pavir.J345200, Pavir.J366100, Pavir.J390800, Pavir.J399500, Pavir.J409800, Pavir.J427400, Pavir.J440900, Pavir.J474500, Pavir.J486800, Pavir.J494300, Pavir.J513100, Pavir.J521400, Pavir.J532600, Pavir.J547500, Pavir.J547600, Pavir.J585000, Pavir.J606400, Pavir.J609600, Pavir.J610900,
Pavir.J614700, Pavir.J629400, Pavir.J649400, Pavir.J660900, Pavir.J684600, Pavir.J693500, Pavir.J754600
